UDP-alpha-D-glucuronate biosynthesis in Camellia sinensis

Class: Nucleotide-sugar biosynthesis. Proteins placed by automatic annotation (unreviewed entries).

Sub-pathway: UDP-alpha-D-glucuronate from UDP-alpha-D-glucose
Step 1 of 1: UDP-glucose 6-dehydrogenase (EC 1.1.1.22). Genes: A0A385NHC2, HYC85_030123 (A0A7J7FZV0), HYC85_015656 (A0A7J7H1A7), HYC85_005942 (A0A7J7I240)
  UDP-alpha-D-glucose + 2 NAD(+) + H2O = UDP-alpha-D-glucuronate + 2 NADH + 3 H(+) [RHEA:23596]

Not placed at a step:
Other members. Genes: HYC85_004771 (A0A7J7HZE5)
